beta-Lactam resistance - Pengzhenrongella phosphoraccumulans
KEGG pathway pphp01501
Organism: Pengzhenrongella phosphoraccumulans (Prokaryotes > Bacteria > Actinomycetota > Pengzhenrongella)
Projected from a reference pathway through KEGG orthologs, so not all of it need apply to this organism.
Class: Human Diseases > Drug resistance: antimicrobial

[Interactions and regulation (reference wiring, genes placed by orthology)]
  beta-Lactam antibiotics inhibits VTA80_17805 [ftsI].
  beta-Lactam antibiotics indirectly activates VTA80_05130 [oppA] group (VTA80_05130 [oppA], VTA80_05135 [oppA], VTA80_05125 [oppB], VTA80_05120 [oppC], VTA80_05115 [oppF], VTA80_05145 [oppF]).

[Genes]
  VTA80_05130: ABC transporter substrate-binding protein [K15580]
  VTA80_05135: ABC transporter substrate-binding protein [K15580]
  VTA80_05125: ABC transporter permease [K15581]
  VTA80_05120: ABC transporter permease [K15582]
  VTA80_05115: ABC transporter ATP-binding protein [K10823]
  VTA80_05145: ABC transporter ATP-binding protein [K10823]
  VTA80_17805: penicillin-binding protein 2 [K03587; EC 3.4.16.4]
